Organism: Tripterygium wilfordii
Source: MapMan bin assignment (PLAZA 5.0)

Iron/zinc cation transporter (1):
TWI14G0999

Manganese cation transporter (5):
TWI15G0914, TWI34G0364, TWI38G1510, TWI60G1159, TWI63G1221

Zinc cation transporter (9):
TWI14G0151, TWI59G0644, TWI75G0431, TWI31G0964, TWI15G0096, TWI53G1089, TWI60G0379, TWI56G0535, TWI81G0599

Metal cation transporter (1):
TWI12G1435

MapMan bin: Solute transport > carrier-mediated transport > CDF superfamily > CDF family
Identifier: 24.2.9.2
Parent bin: Solute transport > carrier-mediated transport > CDF superfamily
Child terms with annotated genes: Solute transport > carrier-mediated transport > CDF superfamily > CDF family > iron/zinc cation transporter (Fe/Zn-CDF) (1); Solute transport > carrier-mediated transport > CDF superfamily > CDF family > manganese cation transporter (Mn-CDF) (5); Solute transport > carrier-mediated transport > CDF superfamily > CDF family > zinc cation transporter (Zn-CDF) (9); Solute transport > carrier-mediated transport > CDF superfamily > CDF family > metal cation transporter (1)
